Metabolic network metatlas_HumanGEM of Homo sapiens (Human): one group of reactions.

- (MAR11282): 1-Gamma-Linolenoyl-Cholesterol, Cholesterol-Ester (18:3, Delta 6, 9, 12) [lysosome] <=> 1-Gamma-Linolenoyl-Cholesterol, Cholesterol-Ester (18:3, Delta 6, 9, 12) [cytoplasm]
- (MAR12384): 3-alpha-iso-pravastatin [extracellular region] <=> 3-alpha-iso-pravastatin [cytoplasm]
- (MAR08039): coumarin [extracellular region] <=> coumarin [cytoplasm]
- (MAR08290): type III A glycolipid [extracellular region] <=> type III A glycolipid [cytoplasm]
- (MAR08022): AKG [cytoplasm] + L-2-aminoadipate [mitochondrion] <=> AKG [mitochondrion] + L-2-aminoadipate [cytoplasm]. Genes: SLC25A21
- (MAR08902): GQ1b [Golgi apparatus] <=> GQ1b [cytoplasm]
- (MAR12771): chloride [extracellular region] + Losartan-N2-glucuronide / Losartan-M7 [cytoplasm] <=> chloride [cytoplasm] + Losartan-N2-glucuronide / Losartan-M7 [extracellular region]
- (MAR03025): (9Z,12Z,15Z,18Z)-tetracosatetraenoyl-CoA [peroxisome] <=> (9Z,12Z,15Z,18Z)-tetracosatetraenoyl-CoA [cytoplasm]. Genes: ABCD1
- (MAR05653): methionine [extracellular region] + Na+ [extracellular region] + tyrosine [cytoplasm] => methionine [cytoplasm] + Na+ [cytoplasm] + tyrosine [extracellular region]. Genes: SLC7A5 or SLC7A6
- (MAR05078): glutamine [extracellular region] <=> glutamine [cytoplasm]. Genes: (SLC3A2 and SLC7A8) or SLC7A1 or SLC7A2 or SLC7A3 or SLC7A5 or SLC43A1 or SLC43A2 or SLC36A1 or SLC7A7
- (MAR07453): keratan sulfate II (core 2-linked) [Golgi apparatus] => keratan sulfate II (core 2-linked) [extracellular region]
- (MAR09790): pentadecylic acid [lysosome] => pentadecylic acid [cytoplasm]
- (MAR06135): dehydroepiandrosterone sulfate [extracellular region] + HCO3- [cytoplasm] + S-glutathionyl-ethacrynic acid [cytoplasm] <=> dehydroepiandrosterone sulfate [cytoplasm] + HCO3- [extracellular region] + S-glutathionyl-ethacrynic acid [extracellular region]. Genes: SLCO1B1
- (MAR12332): 1-hydroxy S-ibuprofen-glucuronide [extracellular region] <=> 1-hydroxy S-ibuprofen-glucuronide [cytoplasm]
- (MAR05932): arginine [extracellular region] + leucine [cytoplasm] => arginine [cytoplasm] + leucine [extracellular region]. Genes: SLC7A9 and SLC3A1 and SLC7A6
- (MAR06812): ATP [cytoplasm] + H2O [cytoplasm] + stearoyl-CoA [cytoplasm] => ADP [cytoplasm] + H+ [cytoplasm] + Pi [cytoplasm] + stearoyl-CoA [peroxisome]. Genes: ABCD1
- (MAR12377): 3'-S-hydroxy-pravastatin [extracellular region] <=> 3'-S-hydroxy-pravastatin [cytoplasm]
- (MAR00236): margaric acid [extracellular region] => margaric acid [cytoplasm]. Genes: CD36 or FABP4 or FABP5 or FABP6 or FABP7 or FABP9 or FABP3 or FABP2 or FABP1 or FABP12 or SLC27A1 or SLC27A4 or SLC27A6 or SLC27A3
- (MAR12893): 3''-hydroxy-lovastatin lactone form [endoplasmic reticulum] <=> 3''-hydroxy-lovastatin lactone form [cytoplasm]
- (MAR12913): 6-beta-OH-gliclazide-glucuronide [endoplasmic reticulum] <=> 6-beta-OH-gliclazide-glucuronide [cytoplasm]
- (MAR00094): ATP [cytoplasm] + biotin [extracellular region] + H2O [cytoplasm] + Na+ [extracellular region] => ADP [cytoplasm] + biotin [cytoplasm] + H+ [cytoplasm] + Na+ [cytoplasm] + Pi [cytoplasm]. Genes: SLC5A6
- (MAR04939): 2 Na+ [extracellular region] + succinate [extracellular region] => 2 Na+ [cytoplasm] + succinate [cytoplasm]. Genes: SLC13A2
- (MAR06379): homoserine [extracellular region] + Na+ [extracellular region] => homoserine [cytoplasm] + Na+ [cytoplasm]. Genes: SLC7A1 or SLC7A2 or SLC7A3
- (MAR12469): acetaminophen/paracetamol [extracellular region] <=> acetaminophen/paracetamol [cytoplasm]
- (MAR10142): 5,6-EET [extracellular region] <=> 5,6-EET [cytoplasm]
- (MAR06063): GSH [extracellular region] + HCO3- [extracellular region] + ursodeoxycholate [cytoplasm] <=> GSH [cytoplasm] + HCO3- [cytoplasm] + ursodeoxycholate [extracellular region]. Genes: SLCO1A2 and SLCO1B3
- (MAR01630): 25(R)THCA-CoA [cytoplasm] <=> 25(R)THCA-CoA [mitochondrion]. Genes: CYP8B1
- (MAR11614): ATP [cytoplasm] + H2O [cytoplasm] + 1-Tridecanoylglycerophosphoethanolamine (C13:0 Pe) [cytoplasm] => ADP [cytoplasm] + H+ [cytoplasm] + Pi [cytoplasm] + 1-Tridecanoylglycerophosphoethanolamine (C13:0 Pe) [extracellular region]. Genes: ATP11A or ATP11C
- (MAR02275): choloyl-CoA [endoplasmic reticulum] <=> choloyl-CoA [cytoplasm]
- (MAR00403): ATP [cytoplasm] + gamma-linolenate [cytoplasm] + H2O [cytoplasm] => ADP [cytoplasm] + gamma-linolenate [extracellular region] + H+ [cytoplasm] + Pi [cytoplasm]. Genes: ABCA1
- (MAR07821): dATP [cytoplasm] => dATP [mitochondrion]
- (MAR07659): phylloquinone [cytoplasm] => phylloquinone [extracellular region]
- (MAR02316): gamma-linolenate [lysosome] => gamma-linolenate [endoplasmic reticulum]
- (MAR01369): GDP [Golgi apparatus] <=> GDP [cytoplasm]
- (MAR09748): (7Z)-octadecenoic acid [lysosome] => (7Z)-octadecenoic acid [cytoplasm]
- (MAR06182): HCO3- [extracellular region] + prostaglandin D1 [cytoplasm] + S-glutathionyl-2-4-dinitrobenzene [extracellular region] <=> HCO3- [cytoplasm] + prostaglandin D1 [extracellular region] + S-glutathionyl-2-4-dinitrobenzene [cytoplasm]. Genes: SLCO1B1
- (MAR01698): retinyl-ester [cytoplasm] => retinyl-ester [extracellular region]
- (MAR00427): (4Z,7Z,10Z,13Z,16Z)-DPA [cytoplasm] + ATP [cytoplasm] + H2O [cytoplasm] => (4Z,7Z,10Z,13Z,16Z)-DPA [extracellular region] + ADP [cytoplasm] + H+ [cytoplasm] + Pi [cytoplasm]. Genes: ABCA1
- (MAR02081): estrone-3,4-quinone [endoplasmic reticulum] <=> estrone-3,4-quinone [cytoplasm]
- (MAR07296): (alpha-D-Glucosyl)2-(alpha-D-mannosyl)8-beta-D-mannosyl-diacetylchitobiosyl-L-asparagine (protein) [endoplasmic reticulum] => (alpha-D-Glucosyl)2-(alpha-D-mannosyl)8-beta-D-mannosyl-diacetylchitobiosyl-L-asparagine (protein) [Golgi apparatus]
- (MAR08567): maltodecaose [extracellular region] <=> maltodecaose [cytoplasm]
- (MAR04941): CMP [endoplasmic reticulum] <=> CMP [cytoplasm]
- (MAR07692): ATP [cytoplasm] + cGMP [cytoplasm] + H2O [cytoplasm] => ADP [cytoplasm] + cGMP [extracellular region] + H+ [cytoplasm] + Pi [cytoplasm]. Genes: ABCC4 or ABCC11 or ABCC5
- (MAR09192): adrenaline [extracellular region] <=> adrenaline [cytoplasm]. Genes: SLC22A2 or SLC22A1 or SLC29A4
- (MAR01683): pyridoxal-phosphate [cytoplasm] <=> pyridoxal-phosphate [mitochondrion]
- (MAR05904): isoleucine [extracellular region] + Na+ [extracellular region] + ornithine [cytoplasm] => isoleucine [cytoplasm] + Na+ [cytoplasm] + ornithine [extracellular region]. Genes: SLC7A6
- (MAR06351): Na+ [extracellular region] + uridine [extracellular region] => Na+ [cytoplasm] + uridine [cytoplasm]. Genes: SLC28A1 or SLC28A2
- (MAR01793): 3 H2O [extracellular region] + thiamin-PPP [cytoplasm] => 3 H2O [cytoplasm] + thiamin-PPP [extracellular region]. Genes: SLC19A1
- (MAR01487): linoleic-carnitine [cytoplasm] <=> linoleic-carnitine [mitochondrion]. Genes: SLC25A20
- (MAR06887): cysteine [extracellular region] + H+ [cytoplasm] + Na+ [extracellular region] <=> cysteine [cytoplasm] + H+ [extracellular region] + Na+ [cytoplasm]. Genes: SLC38A5
- (MAR10452): ATP [cytoplasm] + glycoursodeoxycholate [cytoplasm] + H2O [cytoplasm] => ADP [cytoplasm] + glycoursodeoxycholate [extracellular region] + H+ [cytoplasm] + Pi [cytoplasm]. Genes: ABCB11 or ABCC3 or ABCC11
- (MAR00137): H+ [extracellular region] + L-carnitine [cytoplasm] => H+ [cytoplasm] + L-carnitine [extracellular region]. Genes: SLC22A4
- (MAR09750): (9E)-tetradecenoic acid [lysosome] => (9E)-tetradecenoic acid [cytoplasm]
- (MAR12388): ATP [cytoplasm] + H2O [cytoplasm] + 3-hydroxy-acetaminophen [cytoplasm] => ADP [cytoplasm] + H+ [cytoplasm] + Pi [cytoplasm] + 3-hydroxy-acetaminophen [extracellular region]
- (MAR11694): 1-Stearoylglycerophosphoethanolamine [extracellular region] => 1-Stearoylglycerophosphoethanolamine [cytoplasm]
- (MAR03017): (13Z)-eicosenoyl-CoA [cytoplasm] + ATP [cytoplasm] + H2O [cytoplasm] => (13Z)-eicosenoyl-CoA [peroxisome] + ADP [cytoplasm] + H+ [cytoplasm] + Pi [cytoplasm]. Genes: SLC6A8 or PNCK or SRPK3 or ABCD1 or BCAP31 or DUSP9 or IDH3G or L1CAM or PDZD4 or PLXNB3 or SSR4
- (MAR01602): 5beta-cholestan-3alpha,7alpha,12alpha-triol [cytoplasm] <=> 5beta-cholestan-3alpha,7alpha,12alpha-triol [mitochondrion]
- (MAR05660): homoserine [cytoplasm] + methionine [extracellular region] + Na+ [extracellular region] => homoserine [extracellular region] + methionine [cytoplasm] + Na+ [cytoplasm]. Genes: SLC7A5 or SLC7A6
- (MAR11995/MAR11997): apoC3 [extracellular region] <=> apoC3 [cytoplasm]
- (MAR09618): 1-methylnicotinamide [extracellular region] <=> 1-methylnicotinamide [cytoplasm]. Genes: SLC22A2 or SLC22A1
- (MAR05064): alanine [lysosome] => alanine [cytoplasm]. Genes: SLC36A1
- (MAR01492): gamma-linolenoylcarnitine [cytoplasm] <=> gamma-linolenoylcarnitine [mitochondrion]. Genes: SLC25A20
- (MAR12751): urate [extracellular region] + ibuprofen-S [cytoplasm] <=> urate [cytoplasm] + ibuprofen-S [extracellular region]
- (MAR08715): retinoyl-glucuronide [endoplasmic reticulum] => retinoyl-glucuronide [cytoplasm]
- (MAR06321): H+ [cytoplasm] + lysine [mitochondrion] => H+ [mitochondrion] + lysine [cytoplasm]. Genes: SLC25A2 or SLC25A15
- (MAR00164): valeric acid [extracellular region] <=> valeric acid [cytoplasm]. Genes: CD36 or FABP4 or FABP5 or FABP6 or FABP7 or FABP9 or FABP3 or FABP2 or FABP1 or FABP12 or SLC27A1 or SLC27A4 or SLC27A6 or SLC27A3
- (MAR07630): Ca2+ [cytoplasm] + 3 Na+ [extracellular region] => Ca2+ [extracellular region] + 3 Na+ [cytoplasm]. Genes: SLC8A1 or SLC8A2 or SLC8A3
- (MAR12103): sphingosine [Golgi apparatus] <=> sphingosine [cytoplasm]
- (MAR08734): D-serine [extracellular region] + glycine [cytoplasm] <=> D-serine [cytoplasm] + glycine [extracellular region]. Genes: SLC3A2 and SLC7A10
- (MAR06295): cis-aconitate [cytoplasm] + H+ [cytoplasm] + malate [mitochondrion] => cis-aconitate [mitochondrion] + H+ [mitochondrion] + malate [cytoplasm]. Genes: SLC25A1
- (MAR05074): tyrosine [extracellular region] <=> tyrosine [cytoplasm]. Genes: (SLC3A2 and SLC7A8) or SLC7A1 or SLC7A2 or SLC7A3 or SLC7A5 or SLC43A1 or SLC43A2 or SLC36A1 or SLC7A7 or SLC16A10
- (MAR05774): Na+ [extracellular region] + tyrosine [cytoplasm] + valine [extracellular region] => Na+ [cytoplasm] + tyrosine [extracellular region] + valine [cytoplasm]. Genes: SLC7A6
- (MAR09188): hyodeoxycholate [extracellular region] <=> hyodeoxycholate [cytoplasm]
- (MAR02427): arachidonate [endoplasmic reticulum] + L-carnitine [cytoplasm] <=> arachidonate [cytoplasm] + L-carnitine [endoplasmic reticulum]
- (MAR00004): 1-acylglycerol-chylomicron pool [extracellular region] => 1-acylglycerol-chylomicron pool [cytoplasm]
- (MAR12352): HCO3- [extracellular region] + 2-hydroxy-atorvastatin-lactone / ortho-hydroxy-atorvastatin lactone [cytoplasm] <=> HCO3- [cytoplasm] + 2-hydroxy-atorvastatin-lactone / ortho-hydroxy-atorvastatin lactone [extracellular region]. Genes: SLCO1B1 or SLCO2B1
- (MAR10969): H+ [extracellular region] + Tyrosyl-Valyl-Methionine [extracellular region] <=> H+ [cytoplasm] + Tyrosyl-Valyl-Methionine [cytoplasm]. Genes: SLC15A1 or SLC15A2
- (MAR12783): lovastatin lactone form [extracellular region] <=> lovastatin lactone form [cytoplasm]
- (MAR05920): lysine [extracellular region] + threonine [cytoplasm] => lysine [cytoplasm] + threonine [extracellular region]. Genes: SLC7A9 and SLC3A1 and SLC7A6
- (MAR12285): HCO3- [extracellular region] + Taurocholic acid 3-sulfate [cytoplasm] <=> HCO3- [cytoplasm] + Taurocholic acid 3-sulfate [extracellular region]. Genes: SLCO1B3 or SLCO1B1
- (MAR12755): Losartan-E3174/ losartan-M6 [extracellular region] <=> Losartan-E3174/ losartan-M6 [cytoplasm]
- (MAR10891): H+ [extracellular region] + Phenylalanyl-Tyrosinyl-Glutamine [extracellular region] <=> H+ [cytoplasm] + Phenylalanyl-Tyrosinyl-Glutamine [cytoplasm]. Genes: SLC15A1 or SLC15A2
- (MAR01368): glycocholate [peroxisome] <=> glycocholate [cytoplasm]
- (MAR05310): glutamine [extracellular region] + H+ [cytoplasm] + 2 Na+ [extracellular region] => glutamine [cytoplasm] + H+ [extracellular region] + 2 Na+ [cytoplasm]. Genes: SLC38A5 or SLC38A3
- (MAR10744): H+ [extracellular region] + Alanyl-Lysine-Threonine [extracellular region] <=> H+ [cytoplasm] + Alanyl-Lysine-Threonine [cytoplasm]. Genes: SLC15A1 or SLC15A2
- (MAR08314): fucfucfucgalacglcgal14acglcgalgluside heparan sulfate [Golgi apparatus] <=> fucfucfucgalacglcgal14acglcgalgluside heparan sulfate [cytoplasm]
- (MAR09595): chloride [extracellular region] + leucine [extracellular region] + 2 Na+ [extracellular region] => chloride [cytoplasm] + leucine [cytoplasm] + 2 Na+ [cytoplasm]. Genes: SLC6A14 or SLC6A9
- (MAR05551): cysteine [extracellular region] + proline [cytoplasm] <=> cysteine [cytoplasm] + proline [extracellular region]. Genes: SLC7A5
- (MAR12964): Losartan-N2-glucuronide / Losartan-M7 [endoplasmic reticulum] <=> Losartan-N2-glucuronide / Losartan-M7 [cytoplasm]
- (MAR08919): mannose [endoplasmic reticulum] => mannose [cytoplasm]
- (MAR12045): GA1 [extracellular region] => GA1 [lysosome]
- (MAR09903): ATP [cytoplasm] + H2O [cytoplasm] + retinal [extracellular region] => ADP [cytoplasm] + H+ [cytoplasm] + Pi [cytoplasm] + retinal [cytoplasm]. Genes: ABCA4
- (MAR12190): Deoxycholic acid-24glucuronide, CDA-24G [endoplasmic reticulum] <=> Deoxycholic acid-24glucuronide, CDA-24G [cytoplasm]
- (MAR12486): AM1AL (cyclosporine) [extracellular region] <=> AM1AL (cyclosporine) [cytoplasm]
- (MAR05635): methionine [cytoplasm] + Na+ [extracellular region] + serine [extracellular region] => methionine [extracellular region] + Na+ [cytoplasm] + serine [cytoplasm]. Genes: SLC7A5 or SLC7A6
- (MAR11627): ATP [cytoplasm] + H2O [cytoplasm] + 1-Palmitoylglycerophosphocholine [cytoplasm] => ADP [cytoplasm] + H+ [cytoplasm] + Pi [cytoplasm] + 1-Palmitoylglycerophosphocholine [extracellular region]. Genes: ABCA1 or ABCB4 or ATP10A or ATP8B1 or ATP8B2
- (MAR05296): methanol [extracellular region] <=> methanol [cytoplasm]
- (MAR08289): type III A glycolipid [Golgi apparatus] <=> type III A glycolipid [cytoplasm]
- (MAR09916): Na+ [cytoplasm] + stearoylcarnitine [cytoplasm] => Na+ [extracellular region] + stearoylcarnitine [extracellular region]. Genes: SLC22A5
- (MAR00312): behenic acid [extracellular region] => behenic acid [cytoplasm]. Genes: CD36 or FABP4 or FABP5 or FABP6 or FABP7 or FABP9 or FABP3 or FABP2 or FABP1 or FABP12 or SLC27A1 or SLC27A4 or SLC27A6 or SLC27A3
- (MAR11612): ATP [cytoplasm] + H2O [cytoplasm] + 1-Stearoylglycerophosphocholine [cytoplasm] => ADP [cytoplasm] + H+ [cytoplasm] + Pi [cytoplasm] + 1-Stearoylglycerophosphocholine [extracellular region]. Genes: ABCA1 or ABCB4 or ATP10A or ATP8B1 or ATP8B2
- (MAR04062): pyridoxal [extracellular region] <=> pyridoxal [cytoplasm]
- (MAR12279): Lithocholic acid-3glucuronide, CDCA-3G [endoplasmic reticulum] <=> Lithocholic acid-3glucuronide, CDCA-3G [cytoplasm]
- (MAR11692): 1-Oleoylglycerophosphoethanolamine (Delta 9) [extracellular region] => 1-Oleoylglycerophosphoethanolamine (Delta 9) [cytoplasm]
- (MAR05659): methionine [extracellular region] + Na+ [extracellular region] + threonine [cytoplasm] => methionine [cytoplasm] + Na+ [cytoplasm] + threonine [extracellular region]. Genes: SLC7A5 or SLC7A6
- (MAR10962): H+ [extracellular region] + Tyrosyl-Cysteinyl-Threonine [extracellular region] <=> H+ [cytoplasm] + Tyrosyl-Cysteinyl-Threonine [cytoplasm]. Genes: SLC15A1 or SLC15A2
- (MAR06382): asparagine [extracellular region] + H+ [cytoplasm] + Na+ [extracellular region] => asparagine [cytoplasm] + H+ [extracellular region] + Na+ [cytoplasm]. Genes: SLC38A1 or SLC38A4 or SLC6A14 or SLC38A2 or SLC38A5
- (MAR11688): 2-Linoleoylglycerophosphoethanolamine [extracellular region] => 2-Linoleoylglycerophosphoethanolamine [cytoplasm]
- (MAR12523): ATP [cytoplasm] + H2O [cytoplasm] + atorvastatin-lactone [cytoplasm] => ADP [cytoplasm] + H+ [cytoplasm] + Pi [cytoplasm] + atorvastatin-lactone [extracellular region]. Genes: ABCB1
- (MAR11935): propane-1,2-diol [extracellular region] <=> propane-1,2-diol [cytoplasm]
- (MAR05776): leucine [cytoplasm] + Na+ [extracellular region] + valine [extracellular region] => leucine [extracellular region] + Na+ [cytoplasm] + valine [cytoplasm]. Genes: SLC7A6
- (MAR06011): 2-hydroxybutyrate [extracellular region] + L-lactate [cytoplasm] <=> 2-hydroxybutyrate [cytoplasm] + L-lactate [extracellular region]. Genes: SLC16A1 or SLC16A7 or SLC16A8 or SLC16A3 or SLC16A6 or SLC16A4 or SLC16A5
- (MAR08225): acetyl-CoA [Golgi apparatus] <=> acetyl-CoA [cytoplasm]. Genes: SLC33A1
- (MAR04997): deoxyguanosine [cytoplasm] => deoxyguanosine [mitochondrion]. Genes: SLC29A1 or SLC29A2
- (MAR10455): 26-hydroxycholesterol [cytoplasm] <=> 26-hydroxycholesterol [mitochondrion]
- (MAR06385): UDP-galactose [cytoplasm] + UMP [endoplasmic reticulum] => UDP-galactose [endoplasmic reticulum] + UMP [cytoplasm]. Genes: SLC35A2
- (MAR10957): H+ [extracellular region] + Tyrosyl-Alaninyl-Phenylalanine [extracellular region] <=> H+ [cytoplasm] + Tyrosyl-Alaninyl-Phenylalanine [cytoplasm]. Genes: SLC15A1 or SLC15A2
- (MAR00009): 1-acylglycerol-VLDL pool [extracellular region] => 1-acylglycerol-VLDL pool [cytoplasm]
- (MAR09602): beta-alanine [extracellular region] + 2 chloride [extracellular region] + 3 Na+ [extracellular region] => beta-alanine [cytoplasm] + 2 chloride [cytoplasm] + 3 Na+ [cytoplasm]. Genes: SLC6A12
- (MAR05411): H+ [cytoplasm] + L-lactate [cytoplasm] <=> H+ [mitochondrion] + L-lactate [mitochondrion]. Genes: SLC16A1
- (MAR08855): thromboxane A2 [endoplasmic reticulum] <=> thromboxane A2 [cytoplasm]
- (MAR05552): asparagine [extracellular region] + cysteine [cytoplasm] <=> asparagine [cytoplasm] + cysteine [extracellular region]. Genes: SLC7A5
- (MAR09786): oleate [lysosome] => oleate [cytoplasm]
- (MAR07740): PAPS [Golgi apparatus] <=> PAPS [cytoplasm]. Genes: SLC35B2
- (MAR12498): AM1 (cyclosporine) [extracellular region] <=> AM1 (cyclosporine) [cytoplasm]
- (MAR00036): (11R)-HPETE [cytoplasm] + (13E)-11alpha-hydroxy-9,15-dioxoprost-13-enoate [cytoplasm] + (13E)-tetranor-16-carboxy-LTE4 [peroxisome] + (18R)-hydroxy-(5Z,8Z,11Z,14Z,16E)-eicosapentaenoic acid [cytoplasm] + 10,11-dihydro-12R-hydroxy-LTC4 [peroxisome] + 10,11-dihydro-12R-hydroxy-LTC4 [cytoplasm] + 10,11-dihydro-12R-hydroxy-LTC4 [mitochondrion] + 10-HETE [endoplasmic reticulum] + 10-HETE [cytoplasm] + 10-hydroxy-octadec-(12Z)-enoate-9-beta-D-glucuronide [endoplasmic reticulum] + 10-hydroxy-octadec-(12Z)-enoate-9-beta-D-glucuronide [cytoplasm] + 11,12,15-THETA [cytoplasm] + 11,12-DHET [cytoplasm] + 11,12-dihydroxy-(5E,7E,9E,14Z)-eicosatetraenoate [cytoplasm] + 11,14,15-THETA [cytoplasm] + 11,15-cyclo-8,12,14-trihydroxy-(5Z,9E)-eicosadienoic acid [cytoplasm] + 11beta-hydroxyandrost-4-ene-3,17-dione [endoplasmic reticulum] + 11beta-hydroxyandrost-4-ene-3,17-dione [cytoplasm] + 11beta-hydroxyandrost-4-ene-3,17-dione [mitochondrion] + 11-dehydro-thromboxane B2 [cytoplasm] + 11-HETE [cytoplasm] + 11-HpODE [cytoplasm] + 11-trans-LTE4 [cytoplasm] + 12(R)-HPETE [cytoplasm] + 12(S)-HHT [cytoplasm] + 12,20-diHETE [endoplasmic reticulum] + 12,20-diHETE [cytoplasm] + 12,20-dioxo-LTB4 [cytoplasm] + 12-epi-LTB4 [cytoplasm] + 12-hetre [cytoplasm] + 12-hydroperoxyeicosatetraenoate-glyceryl-ester [cytoplasm] + 12-hydroxy-13-O-D-glucuronoside-octadec-(9Z)-enoate [endoplasmic reticulum] + 12-hydroxy-13-O-D-glucuronoside-octadec-(9Z)-enoate [cytoplasm] + 12-hydroxy-arachidonate [endoplasmic reticulum] + 12-O-D-glucuronoside-13-hydroxyoctadec-(9Z)-enoate [endoplasmic reticulum] + 12-O-D-glucuronoside-13-hydroxyoctadec-(9Z)-enoate [cytoplasm] + 12-oxo-10,11-dihydro-20-COOH-LTB4 [endoplasmic reticulum] + 12-oxo-10,11-dihydro-20-COOH-LTB4 [cytoplasm] + 12-oxo-c-LTB3 [endoplasmic reticulum] + 12-oxoETE [cytoplasm] + 13(S)-HODE [cytoplasm] + 13,14-dihydro-15-keto-PGD2 [cytoplasm] + 13,14-dihydro-lipoxin A4 [cytoplasm] + 13-cis-retinoyl-beta-D-glucuronide [endoplasmic reticulum] + 13-HETE [cytoplasm] + 14,15-DHET [cytoplasm] + 14,15-EET [endoplasmic reticulum] + 15(S)-HEPE [cytoplasm] + 15(S)-HETrE [cytoplasm] + 15-deoxy-delta-12,14-PGD2 [cytoplasm] + 15-deoxy-delta-12,14-PGJ2 [cytoplasm] + 15-deoxy-PGD2 [cytoplasm] + 15-epi-lipoxin A4 [endoplasmic reticulum] + 15-epi-lipoxin A4 [peroxisome] + 15-epi-lipoxin A4 [cytoplasm] + 15-epi-lipoxin A5 [endoplasmic reticulum] + 15-epi-lipoxin A5 [peroxisome] + 15-epi-lipoxin A5 [cytoplasm] + 15-epi-lipoxin B4 [endoplasmic reticulum] + 15-epi-lipoxin B4 [peroxisome] + 15-epi-lipoxin B4 [cytoplasm] + 15-epi-lipoxin B5 [endoplasmic reticulum] + 15-epi-lipoxin B5 [peroxisome] + 15-epi-lipoxin B5 [cytoplasm] + 15-keto-prostaglandin F2alpha [cytoplasm] + 15-oxo-prostaglandin E2-glyceryl ester [cytoplasm] + 16(R)-HETE [cytoplasm] + 16,18-oxo-18-CoA-dinor-LTE4 [peroxisome] + 17-HETE [cytoplasm] + 18-COOH-LTB4 [mitochondrion] + 18-COOH-LTE4 [peroxisome] + 18-HETE [cytoplasm] + 18-hydroxy-arachidonate [endoplasmic reticulum] + 19(S)-HETE [cytoplasm] + 20-hydroxy-5S-HETE [cytoplasm] + 20-hydroxy-LTB5 [endoplasmic reticulum] + 20-hydroxy-LTB5 [cytoplasm] + 20-OH-hepoxilin A3 [endoplasmic reticulum] + 20-OH-hepoxilin A3 [cytoplasm] + 20-trihydroxy-LTB4 [cytoplasm] + 3(S),10(R)-OH-octadeca-6-trans-4,12-cis-trienoate [peroxisome] + 3(S),10(R)-OH-octadeca-6-trans-4,12-cis-trienoate [mitochondrion] + 5(S),6(S)-epoxy-15(R)-HEPE [nucleus] + 5(S)-HEPE [peroxisome] + 5(S)-HpEPE [nucleus] + 5,12,18R-TriHEPE [cytoplasm] + 5,12,20-TriHETE [cytoplasm] + 5,12-dihydroxy-(6E)-LTB5 [cytoplasm] + 5,15-DiHETE [cytoplasm] + 5,6-DHET [cytoplasm] + 5,6-EET [endoplasmic reticulum] + 5,6-epoxy-(8Z)-tetradecenoic acid [cytoplasm] + 5-oxo-12(R)-hydroxy-eicosa-(8E,10E,14Z)-trienoyl-CoA [endoplasmic reticulum] + 5-oxo-12(R)-hydroxy-eicosa-(8E,10E,14Z)-trienoyl-CoA [cytoplasm] + 5-oxo-12(S)-hydroxy-eicosa-(8E,10E,14Z)-trienoyl-CoA [endoplasmic reticulum] + 5-oxo-12(S)-hydroxy-eicosa-(8E,10E,14Z)-trienoyl-CoA [cytoplasm] + 6,7-dihydro-12-epi-LTB4 [peroxisome] + 6,7-dihydro-12-epi-LTB4 [cytoplasm] + 6,7-dihydro-12-epi-LTB4 [mitochondrion] + 6,7-dihydro-LTB4 [endoplasmic reticulum] + 6,7-dihydro-LTB4 [peroxisome] + 6,7-dihydro-LTB4 [cytoplasm] + 6,7-dihydro-LTB4 [mitochondrion] + 6-oxo-prostaglandin E1 [cytoplasm] + 6-oxo-prostaglandin F1alpha [endoplasmic reticulum] + 6-trans-12-epi-LTB4 [peroxisome] + 6-trans-12-epi-LTB4 [cytoplasm] + 6-trans-12-epi-LTB4 [mitochondrion] + 6-trans-LTB4 [peroxisome] + 6-trans-LTB4 [cytoplasm] + 6-trans-LTB4 [mitochondrion] + 7-HETE [cytoplasm] + 8(S)-HETE [cytoplasm] + 8,9-DHET [cytoplasm] + 8,9-EET [endoplasmic reticulum] + 8,9-epoxy-(5Z)-tetradecenoic acid [cytoplasm] + 8-HETE [cytoplasm] + 9-HETE [cytoplasm] + hepoxilin A3-c [peroxisome] + hepoxilin A3-c [cytoplasm] + leukotriene D5 [cytoplasm] + lipoxin A4 [endoplasmic reticulum] + lipoxin A4 [peroxisome] + lipoxin A4 [nucleus] + lipoxin B4 [endoplasmic reticulum] + lipoxin B4 [peroxisome] + malonic-dialdehyde [cytoplasm] + N-acetyl-LTE4 [cytoplasm] + N-acetyl-LTE4 [nucleus] + omega-carboxy-trinor-LTB4 [peroxisome] + omega-carboxy-trinor-LTB4 [mitochondrion] + prostaglandin E2 [endoplasmic reticulum] + prostaglandin E3 [nucleus] + prostaglandin H1 [endoplasmic reticulum] + prostaglandin J2 [endoplasmic reticulum] + prostaglandin-PGB2-glyceryl ester [cytoplasm] + prostaglandin-PGE2-1-glyceryl ester [cytoplasm] + prostaglandin-PGE2-3-glyceryl ester [cytoplasm] + S-(11-hydroxy-9-deoxy-delta12-PGD2)-glutathione [cytoplasm] + S-(11-OH-9-deoxy-delta9,12-PGD2)-glutathione [cytoplasm] + S-(PGA1)-glutathione [cytoplasm] + S-(PGA2)-glutathione [cytoplasm] + S-(PGJ2)-glutathione [cytoplasm] + trioxilin A3 [endoplasmic reticulum] + trioxilin A3 [peroxisome] + trioxilin A3 [cytoplasm] + trioxilin B3 [cytoplasm] => arachidonate derivatives [extracellular region]
- (MAR05346): PPi [peroxisome] <=> PPi [cytoplasm]
- (MAR00415): adrenic acid [cytoplasm] + ATP [cytoplasm] + H2O [cytoplasm] => ADP [cytoplasm] + adrenic acid [extracellular region] + H+ [cytoplasm] + Pi [cytoplasm]. Genes: ABCA1
- (MAR07736): ATP [cytoplasm] + 3 beta-alanine [cytoplasm] + H2O [cytoplasm] => ADP [cytoplasm] + 3 beta-alanine [extracellular region] + H+ [cytoplasm] + Pi [cytoplasm]. Genes: SLC32A1
- (MAR09621): Na+ [extracellular region] + sulfotaurolithocholate [extracellular region] => Na+ [cytoplasm] + sulfotaurolithocholate [cytoplasm]. Genes: SLC10A6
- (MAR04960): N-acetylglucosamine [endoplasmic reticulum] <=> N-acetylglucosamine [cytoplasm]
- (MAR05729): leucine [extracellular region] + Na+ [extracellular region] + tyrosine [cytoplasm] => leucine [cytoplasm] + Na+ [cytoplasm] + tyrosine [extracellular region]. Genes: SLC7A6
- (MAR08007): (24R)-24,25-dihydroxycalciol [cytoplasm] => (24R)-24,25-dihydroxycalciol [extracellular region]
- (MAR08736): oxalate [cytoplasm] + 2 sulfate [extracellular region] => oxalate [extracellular region] + 2 sulfate [cytoplasm]. Genes: SLC26A6
- (MAR08976): H+ [extracellular region] + K+ [cytoplasm] <=> H+ [cytoplasm] + K+ [extracellular region]
- (MAR08894): GMP [cytoplasm] <=> GMP [nucleus]
- (MAR08195): beta-GalNAc-globoside [Golgi apparatus] <=> beta-GalNAc-globoside [cytoplasm]
- (MAR00179): decanoic acid [extracellular region] <=> decanoic acid [cytoplasm]. Genes: CD36 or FABP4 or FABP5 or FABP6 or FABP7 or FABP9 or FABP3 or FABP2 or FABP1 or FABP12 or SLC27A1 or SLC27A4 or SLC27A6 or SLC27A3
- (MAR07629): ATP [cytoplasm] + 2 Ca2+ [cytoplasm] + H2O [cytoplasm] => ADP [cytoplasm] + 2 Ca2+ [extracellular region] + H+ [cytoplasm] + Pi [cytoplasm]. Genes: ATP2A1 or ATP2A2 or ATP2A3 or ATP2B1 or ATP2B2 or ATP2B3 or ATP2B4 or ATP2C1 or ATP2C2
- (MAR07524): chondroitin sulfate C (GalNAc6S-GlcA) proteoglycan [extracellular region] => chondroitin sulfate C (GalNAc6S-GlcA) proteoglycan [lysosome]
- (MAR10171): 15(S)-HEPE [cytoplasm] + ATP [cytoplasm] + H2O [cytoplasm] => 15(S)-HEPE [extracellular region] + ADP [cytoplasm] + H+ [cytoplasm] + Pi [cytoplasm]
- (MAR06203): HCO3- [extracellular region] + prostaglandin F2beta [cytoplasm] + S-glutathionyl-2-4-dinitrobenzene [extracellular region] <=> HCO3- [cytoplasm] + prostaglandin F2beta [extracellular region] + S-glutathionyl-2-4-dinitrobenzene [cytoplasm]. Genes: SLCO1B1
- (MAR11488): 2-Methyl-3-Oxo-Valerate [mitochondrion] => 2-Methyl-3-Oxo-Valerate [cytoplasm]
- (MAR00311): ATP [cytoplasm] + H2O [cytoplasm] + henicosanoic acid [cytoplasm] => ADP [cytoplasm] + H+ [cytoplasm] + henicosanoic acid [extracellular region] + Pi [cytoplasm]. Genes: ABCA1
- (MAR09821): carnosine [extracellular region] <=> carnosine [cytoplasm]
- (MAR12099): Phytoceramide [cytoplasm] => Phytoceramide [endoplasmic reticulum]
- (MAR09613): 4-aminobutyrate [extracellular region] + chloride [extracellular region] + 2 Na+ [extracellular region] => 4-aminobutyrate [cytoplasm] + chloride [cytoplasm] + 2 Na+ [cytoplasm]. Genes: SLC6A11 or SLC6A13 or SLC6A1
- (MAR00019): cholesterol-ester pool [extracellular region] => cholesterol-ester pool [lysosome]. Genes: SCARB1
- (MAR06004): acetoacetate [extracellular region] + L-lactate [cytoplasm] <=> acetoacetate [cytoplasm] + L-lactate [extracellular region]. Genes: SLC16A1 or SLC16A7 or SLC16A8 or SLC16A3 or SLC16A6 or SLC16A4 or SLC16A5
- (MAR05210): apoC3 [cytoplasm] => apoC3 [endoplasmic reticulum]
- (MAR07693): CMP [Golgi apparatus] + CMP-N-acetylneuraminate [cytoplasm] <=> CMP [cytoplasm] + CMP-N-acetylneuraminate [Golgi apparatus]. Genes: SLC35A1
- (MAR07907): de-Fuc form of PA6 [extracellular region] => de-Fuc form of PA6 [lysosome]
- (MAR01354): glycocholate [extracellular region] <=> glycocholate [cytoplasm]
- (MAR07964): ATP [cytoplasm] + estrone-glucuronide [cytoplasm] + H2O [cytoplasm] => ADP [cytoplasm] + estrone-glucuronide [extracellular region] + H+ [cytoplasm] + Pi [cytoplasm]. Genes: ABCC3
- (MAR05455): chloride [extracellular region] + glycine [extracellular region] + 2 Na+ [extracellular region] => chloride [cytoplasm] + glycine [cytoplasm] + 2 Na+ [cytoplasm]. Genes: SLC6A14 or SLC6A9
- (MAR08077): 3 HCO3- [cytoplasm] + Na+ [cytoplasm] => 3 HCO3- [extracellular region] + Na+ [extracellular region]. Genes: SLC4A9 or SLC4A4 or SLC4A5 or SLC4A7
- (MAR07838): dADP [mitochondrion] + dTTP [cytoplasm] => dADP [cytoplasm] + dTTP [mitochondrion]. Genes: SLC25A19
- (MAR09764): cerotic acid [lysosome] => cerotic acid [cytoplasm]
- (MAR04669/MAR11258): Succinyl Carnitine [extracellular region] <=> Succinyl Carnitine [cytoplasm]
- (MAR12943): cyclosporine [endoplasmic reticulum] <=> cyclosporine [cytoplasm]
- (MAR04962): N-acetylglucosamine [lysosome] => N-acetylglucosamine [cytoplasm]
- (MAR06853/MAR11280): tetradecenoylcarnitine(5) [extracellular region] <=> tetradecenoylcarnitine(5) [cytoplasm]
- (MAR05839): glutamine [extracellular region] + Na+ [extracellular region] + ornithine [cytoplasm] => glutamine [cytoplasm] + Na+ [cytoplasm] + ornithine [extracellular region]. Genes: SLC7A6
- (MAR07155): oleate [endoplasmic reticulum] <=> oleate [cytoplasm]. Genes: FABP1
- (MAR12872): ATP [cytoplasm] + H2O [cytoplasm] + thiomethyl-sulphoxide-acetaminophen-glucuronide [cytoplasm] => ADP [cytoplasm] + H+ [cytoplasm] + Pi [cytoplasm] + thiomethyl-sulphoxide-acetaminophen-glucuronide [extracellular region]
- (MAR00142): 1,2-diacylglycerol-LD-TAG pool [extracellular region] <=> 1,2-diacylglycerol-LD-TAG pool [cytoplasm]
- (MAR05058): phenylalanine [lysosome] => phenylalanine [cytoplasm]. Genes: SLC36A1
- (MAR11380): 5beta-cholestane-3alpha,7alpha,26-triol [cytoplasm] + ATP [cytoplasm] + H2O [cytoplasm] => 5beta-cholestane-3alpha,7alpha,26-triol [extracellular region] + ADP [cytoplasm] + H+ [cytoplasm] + Pi [cytoplasm]. Genes: ABCB11 or ABCC3 or ABCC11
- (MAR05505): leucine [extracellular region] + serine [cytoplasm] <=> leucine [cytoplasm] + serine [extracellular region]. Genes: SLC7A5
- (MAR00207): (7Z)-tetradecenoic acid [cytoplasm] + ATP [cytoplasm] + H2O [cytoplasm] => (7Z)-tetradecenoic acid [extracellular region] + ADP [cytoplasm] + H+ [cytoplasm] + Pi [cytoplasm]. Genes: ABCA1
- (MAR08315): fucfucfucgalacglcgal14acglcgalgluside heparan sulfate [extracellular region] <=> fucfucfucgalacglcgal14acglcgalgluside heparan sulfate [cytoplasm]
- (MAR12859): chloride [extracellular region] + Torasemide-M1 [cytoplasm] <=> chloride [cytoplasm] + Torasemide-M1 [extracellular region]
- (MAR03106): acetyl-CoA [peroxisome] <=> acetyl-CoA [cytoplasm]
- (MAR06081): HCO3- [extracellular region] + S-glutathionyl-2-4-dinitrobenzene [extracellular region] + tauroursodeoxycholate [cytoplasm] <=> HCO3- [cytoplasm] + S-glutathionyl-2-4-dinitrobenzene [cytoplasm] + tauroursodeoxycholate [extracellular region]. Genes: SLCO1A2 and SLCO1B3
- (MAR05863): arginine [cytoplasm] + Na+ [extracellular region] + tyrosine [extracellular region] => arginine [extracellular region] + Na+ [cytoplasm] + tyrosine [cytoplasm]. Genes: SLC7A6
- (MAR05760): asparagine [extracellular region] + cysteine [cytoplasm] + Na+ [extracellular region] => asparagine [cytoplasm] + cysteine [extracellular region] + Na+ [cytoplasm]. Genes: SLC7A6 or SLC1A5
- (MAR12804): oxypurinol-1-riboside [extracellular region] <=> oxypurinol-1-riboside [cytoplasm]
- (MAR10102): ATP [cytoplasm] + H2O [cytoplasm] + glycohyocholic acid [cytoplasm] => ADP [cytoplasm] + H+ [cytoplasm] + Pi [cytoplasm] + glycohyocholic acid [extracellular region]. Genes: ABCB11 or ABCC3
- (MAR12280): ATP [cytoplasm] + H2O [cytoplasm] + Lithocholic acid 3-sulfate [cytoplasm] => ADP [cytoplasm] + H+ [cytoplasm] + Pi [cytoplasm] + Lithocholic acid 3-sulfate [extracellular region]. Genes: ABCC2 or ABCG2 or ABCC3 or ABCC4
- (MAR09773): elaidate [lysosome] => elaidate [cytoplasm]
- (MAR06071): glutathionyl-leukotriene C4 [extracellular region] + HCO3- [extracellular region] + taurolithocholate [cytoplasm] <=> glutathionyl-leukotriene C4 [cytoplasm] + HCO3- [cytoplasm] + taurolithocholate [extracellular region]. Genes: SLCO1A2 and SLCO1B3
- (MAR05116): H+ [mitochondrial membrane] + phenylalanine [mitochondrion] => H+ [mitochondrion] + phenylalanine [cytoplasm]
- (MAR01836): deoxycholoyl-CoA [peroxisome] <=> deoxycholoyl-CoA [cytoplasm]
- (MAR00300): 8,11-eicosadienoic acid [extracellular region] => 8,11-eicosadienoic acid [cytoplasm]. Genes: CD36 or FABP4 or FABP5 or FABP6 or FABP7 or FABP9 or FABP3 or FABP2 or FABP1 or FABP12 or SLC27A1 or SLC27A4 or SLC27A6 or SLC27A3
- (MAR06797): triiodothyronine [endoplasmic reticulum] <=> triiodothyronine [cytoplasm]
- (MAR05703): Na+ [extracellular region] + tyrosine [extracellular region] + valine [cytoplasm] => Na+ [cytoplasm] + tyrosine [cytoplasm] + valine [extracellular region]. Genes: SLC7A6
- (MAR07512): chondroitin sulfate B - dermatan sulfate (IdoA2S-GalNAc4S) proteoglycan [extracellular region] => chondroitin sulfate B - dermatan sulfate (IdoA2S-GalNAc4S) proteoglycan [lysosome]
- (MAR08904): GT1a [Golgi apparatus] <=> GT1a [cytoplasm]
- (MAR10073): ATP [cytoplasm] + H2O [cytoplasm] + alpha-muricholic acid [cytoplasm] => ADP [cytoplasm] + H+ [cytoplasm] + Pi [cytoplasm] + alpha-muricholic acid [extracellular region]. Genes: ABCB11 or ABCC3
- (MAR12980): pravastatin glucuronide [endoplasmic reticulum] <=> pravastatin glucuronide [cytoplasm]
- (MAR04724/MAR11261): Hexanoyl Carnitine [extracellular region] <=> Hexanoyl Carnitine [cytoplasm]
- (MAR11360): N-acetyl-L-glutamate [cytoplasm] <=> N-acetyl-L-glutamate [mitochondrion]
- (MAR01889): glutathionyl-leukotriene C4 [extracellular region] + HCO3- [extracellular region] + taurocholate [cytoplasm] <=> glutathionyl-leukotriene C4 [cytoplasm] + HCO3- [cytoplasm] + taurocholate [extracellular region]. Genes: SLC7A9 or SLCO1A2 or SLCO1B3
- (MAR08994): S-Sulfo-L-Cysteine [extracellular region] <=> S-Sulfo-L-Cysteine [cytoplasm]
- (MAR05489): glutamine [extracellular region] + tryptophan [cytoplasm] <=> glutamine [cytoplasm] + tryptophan [extracellular region]. Genes: SLC7A5
- (MAR06480): 13-carboxy-alpha-tocopherol [endoplasmic reticulum] => 13-carboxy-alpha-tocopherol [cytoplasm]
- (MAR05103): Dodecanedioyl Carnitine [peroxisome] <=> Dodecanedioyl Carnitine [cytoplasm]. Genes: SLC25A20
- (MAR01135): 20-COOH-LTB4 [peroxisome] <=> 20-COOH-LTB4 [cytoplasm]
- (MAR07430): mannose [lysosome] => mannose [cytoplasm]
- (MAR01173): 3-oxo-10(R)-hydroxy-octadeca-(6E,8E,12Z)-trienoate [cytoplasm] <=> 3-oxo-10(R)-hydroxy-octadeca-(6E,8E,12Z)-trienoate [mitochondrion]
- (MAR12040): ceramide pool [extracellular region] <=> ceramide pool [cytoplasm]
- (MAR02867): (7Z,10Z,13Z,16Z,19Z)-docosapentaenoylcarnitine [endoplasmic reticulum] + L-carnitine [cytoplasm] <=> (7Z,10Z,13Z,16Z,19Z)-docosapentaenoylcarnitine [cytoplasm] + L-carnitine [endoplasmic reticulum]. Genes: SLC22A5
- (MAR05811): homoserine [extracellular region] + isoleucine [cytoplasm] + Na+ [extracellular region] => homoserine [cytoplasm] + isoleucine [extracellular region] + Na+ [cytoplasm]. Genes: SLC7A6
- (MAR10857): H+ [extracellular region] + Lysyl-Arginyl-Leucine [extracellular region] <=> H+ [cytoplasm] + Lysyl-Arginyl-Leucine [cytoplasm]. Genes: SLC15A1 or SLC15A2
- (MAR01707): H+ [extracellular region] + ribose [extracellular region] => H+ [cytoplasm] + ribose [cytoplasm]
- (MAR06894): ATP [cytoplasm] + galactose [extracellular region] + H2O [cytoplasm] + 2 Na+ [extracellular region] => ADP [cytoplasm] + galactose [cytoplasm] + H+ [cytoplasm] + 2 Na+ [cytoplasm] + Pi [cytoplasm]. Genes: SLC5A1
- (MAR03916): 5-methyl-THF [extracellular region] <=> 5-methyl-THF [cytoplasm]. Genes: FOLR1 or FOLR3
- (MAR12304): HCO3- [extracellular region] + Ursodeoxycholic acid 3-sulfate [cytoplasm] <=> HCO3- [cytoplasm] + Ursodeoxycholic acid 3-sulfate [extracellular region]. Genes: SLCO1B3 or SLCO1B1
- (MAR11374): 3alpha,7alpha-dihydroxy-5beta-cholestanate [cytoplasm] + ATP [cytoplasm] + H2O [cytoplasm] => 3alpha,7alpha-dihydroxy-5beta-cholestanate [extracellular region] + ADP [cytoplasm] + H+ [cytoplasm] + Pi [cytoplasm]. Genes: ABCB11 or ABCC3 or ABCC11
- (MAR12727): HCO3- [extracellular region] + fluvastatin [cytoplasm] <=> HCO3- [cytoplasm] + fluvastatin [extracellular region]. Genes: SLCO2B1
- (MAR10405): N6,N6,N6-trimethyl-L-lysine [extracellular region] <=> N6,N6,N6-trimethyl-L-lysine [cytoplasm]
- (MAR09875): chloride [extracellular region] + L-carnitine [extracellular region] + 2 Na+ [extracellular region] => chloride [cytoplasm] + L-carnitine [cytoplasm] + 2 Na+ [cytoplasm]. Genes: SLC6A14
- (MAR02277): Chenodeoxycholate [endoplasmic reticulum] <=> Chenodeoxycholate [cytoplasm]
- (MAR06302): H+ [mitochondrial membrane] + lysine [cytoplasm] + ornithine [mitochondrion] => H+ [mitochondrion] + lysine [mitochondrion] + ornithine [cytoplasm]. Genes: SLC25A2 or SLC25A15
- (MAR11326): core 7 [Golgi apparatus] => core 7 [extracellular region]
- (MAR06139): glutathionyl-leukotriene C4 [extracellular region] + HCO3- [extracellular region] + LTD4 [cytoplasm] <=> glutathionyl-leukotriene C4 [cytoplasm] + HCO3- [cytoplasm] + LTD4 [extracellular region]. Genes: SLCO1B1
- (MAR06527): chloride [extracellular region] + NH4+ [extracellular region] => chloride [cytoplasm] + NH4+ [cytoplasm]. Genes: SLC12A4 or SLC12A6 or SLC12A7
- (MAR02425): ATP [cytoplasm] + H2O [cytoplasm] + palmitate [cytoplasm] => ADP [cytoplasm] + H+ [cytoplasm] + palmitate [peroxisome] + Pi [cytoplasm]. Genes: ABCD1
- (MAR12268): 2 Na+ [extracellular region] + Isochenodeoxycholic acid; 3beta,7alpha-Dihydroxy-5beta-cholanic acid [extracellular region] => 2 Na+ [cytoplasm] + Isochenodeoxycholic acid; 3beta,7alpha-Dihydroxy-5beta-cholanic acid [cytoplasm]. Genes: SLC10A2 or SLC10A1
- (MAR05708): alanine [cytoplasm] + cysteine [extracellular region] + Na+ [extracellular region] => alanine [extracellular region] + cysteine [cytoplasm] + Na+ [cytoplasm]. Genes: SLC7A6 or SLC1A5 or SLC1A4

Group: transport reactions (part 17 of 19)
